Reactions without an EC number in the metabolic network rhea_SALRD of Salinibacter ruber (strain DSM 13855 / M31)

- N(6),N(6),N(6)-trimethyl-L-lysyl-[protein] + 3 S-adenosyl-L-homocysteine <=> L-lysyl-[protein] + 3 S-adenosyl-L-methionine [generic compartment 1]. Genes: SRU_0823
- [protein]-peptidylproline (omega=0) <=> [protein]-peptidylproline (omega=180) [generic compartment 1]. Genes: SRU_2673
